Glycerophospholipid metabolism in Sphaerotilus hippei

Class: Membrane lipid metabolism. Proteins placed by automatic annotation (unreviewed entries).

Member: glycerol-3-phosphate dehydrogenase [NAD(P)(+)] (EC 1.1.1.94); glycerol-3-phosphate dehydrogenase (NAD(+)) (EC 1.1.1.8). Genes: gpsA (C7444_10815, A0A318H7M7)
  sn-glycerol 3-phosphate + NAD(+) = dihydroxyacetone phosphate + NADH + H(+) [RHEA:11092]
  sn-glycerol 3-phosphate + NADP(+) = dihydroxyacetone phosphate + NADPH + H(+) [RHEA:11096]
